# Glycosphingolipid biosynthesis - lacto and neolacto series - Octopus sinensis (East Asian common octopus)
KEGG pathway osn00601
Organism: Octopus sinensis (East Asian common octopus) (Eukaryotes > Animals > other Protostomes > Mollusks)
Genes are placed on KEGG's reference pathway by orthology. The organism may not use every step.
Class: Metabolism > Glycan biosynthesis and metabolism

Glycosphingolipid biosynthesis, lacto-series, LacCer => Lc4Cer (module M00070, complete in this genome):
1. Lactosylceramide => Lc3Cer. UDP-N-acetyl-D-glucosamine + Lactosylceramide <=> UDP + Lc3Cer (R05971, EC 2.4.1.206). Catalysed by beta-1,3-N-acetylglucosaminyltransferase 5: 115224368.
2. Lc3Cer => Lc4Cer. UDP-D-galactose + Lc3Cer <=> UDP + Lc4Cer (R06006, EC 2.4.1.86). Catalysed by beta-1,3-galactosyltransferase 5: 115210710, 115231304; beta-1,3-galactosyltransferase 1: 115209539, 115209952, 115213181, 115213515, 115213932, 115214238, 115214478, 115226525, 115226673, 118765033, 118765303; beta-1,3-galactosyltransferase 2: 115214465.

Further reactions:
  Lc3Cer => Paragloboside. UDP-D-galactose + Lc3Cer <=> UDP + Paragloboside (R05977, EC 2.4.1.-). Catalysed by beta-1,4-galactosyltransferase 3: 115215880.
  Lc4Cer => IV2Fuc-Lc4Cer. GDP-L-fucose + Lc4Cer <=> GDP + IV2Fuc-Lc4Cer (R06156, EC 2.4.1.69). Catalysed by galactoside 2-L-fucosyltransferase 1/2: 115211963, 115222189, 115223466, 115223552, 115232568.
  (Gal)3 (Glc)1 (GlcNAc)1 (Cer)1 => Type IB glycolipid. GDP-L-fucose + G00038 <=> GDP + Type IB glycolipid (R06170, EC 2.4.1.69). Catalysed by galactoside 2-L-fucosyltransferase 1/2: 115211963, 115222189, 115223466, 115223552, 115232568.
  nLc5Cer => nLc6Cer. UDP-D-galactose + nLc5Cer <=> UDP + nLc6Cer (R06033, EC 2.4.1.-). Catalysed by beta-1,4-galactosyltransferase 3: 115215880.
  nLc6Cer => VI2Fuc-nLc6. GDP-L-fucose + nLc6Cer <=> GDP + VI2Fuc-nLc6 (R06035, EC 2.4.1.69). Catalysed by galactoside 2-L-fucosyltransferase 1/2: 115211963, 115222189, 115223466, 115223552, 115232568.
  IV3Gala-nLc4-Cer => Type II B antigen. GDP-L-fucose + IV3Gala-nLc4-Cer <=> GDP + Type II B antigen (R06027, EC 2.4.1.-). Catalysed by galactoside 2-L-fucosyltransferase 1/2: 115211963, 115222189, 115223466, 115223552, 115232568.
  Paragloboside => IV2Fuc-nLc4Cer. GDP-L-fucose + Paragloboside <=> GDP + IV2Fuc-nLc4Cer (R06024, EC 2.4.1.69). Catalysed by galactoside 2-L-fucosyltransferase 1/2: 115211963, 115222189, 115223466, 115223552, 115232568.
  Gal-TypeIIA glycolipid => Type IIIH glycolipid. GDP-L-fucose + Gal-TypeIIA glycolipid <=> GDP + Type IIIH glycolipid (R06031, EC 2.4.1.69). Catalysed by galactoside 2-L-fucosyltransferase 1/2: 115211963, 115222189, 115223466, 115223552, 115232568.
  (Gal)4 (GalNAc)1 (Glc)1 (GlcNAc)2 (LFuc)1 (Cer)1 => (Gal)4 (GalNAc)1 (Glc)1 (GlcNAc)2 (LFuc)2 (Cer)1. GDP-L-fucose + G00073 <=> GDP + G00074 (R06041, EC 2.4.1.69). Catalysed by galactoside 2-L-fucosyltransferase 1/2: 115211963, 115222189, 115223466, 115223552, 115232568.
  GDP-L-fucose + iso-nLc8Cer <=> GDP + Monofucosyllactoisooctaosylceramide (R06085, EC 2.4.1.69). Catalysed by galactoside 2-L-fucosyltransferase 1/2: 115211963, 115222189, 115223466, 115223552, 115232568.
  GDP-L-fucose + Monofucosyllactoisooctaosylceramide <=> GDP + G00079 (R06086, EC 2.4.1.69). Catalysed by galactoside 2-L-fucosyltransferase 1/2: 115211963, 115222189, 115223466, 115223552, 115232568.
  GDP-L-fucose + iso-nLc8Cer <=> GDP + Monofucosyllactoisooctaosylceramide (R06089, EC 2.4.1.69). Catalysed by galactoside 2-L-fucosyltransferase 1/2: 115211963, 115222189, 115223466, 115223552, 115232568.
  GDP-L-fucose + Monofucosyllactoisooctaosylceramide <=> GDP + G00079 (R06090, EC 2.4.1.69). Catalysed by galactoside 2-L-fucosyltransferase 1/2: 115211963, 115222189, 115223466, 115223552, 115232568.

Modules complete in this genome:
  Glycosphingolipid biosynthesis, lacto-series, LacCer => Lc4Cer (M00070)
  Glycosphingolipid biosynthesis, neolacto-series, LacCer => nLc4Cer (M00071)
